Pathway: Biosynthesis of various siderophores - Streptomyces chromofuscus
KEGG pathway schf00975
Organism: Streptomyces chromofuscus (Prokaryotes > Bacteria > Actinomycetota > Streptomyces)
Projected from a reference pathway through KEGG orthologs, so not all of it need apply to this organism.
Only part of this genome's gene assignments is listed here.
Class: Metabolism > Biosynthesis of other secondary metabolites

## Reactions
- O-Phospho-L-serine => N-[(2S)-2-Amino-2-carboxyethyl]-L-glutamate. O-Phospho-L-serine + L-Glutamate <=> N-[(2S)-2-Amino-2-carboxyethyl]-L-glutamate + Orthophosphate (R11705, EC 2.5.1.140). Catalysed by N-(2-amino-2-carboxyethyl)-L-glutamate synthase: sbnA (IPT68_05455).
- Links L-Aspartate 4-semialdehyde and L-2,4-Diaminobutanoate. L-Glutamate + L-Aspartate 4-semialdehyde <=> 2-Oxoglutarate + L-2,4-Diaminobutanoate (R06977, EC 2.6.1.76). Catalysed by diaminobutyrate-2-oxoglutarate transaminase: ectB (IPT68_08630), IPT68_27500.
- Links L-2,4-Diaminobutanoate and 1,3-Diaminopropane. L-2,4-Diaminobutanoate <=> 1,3-Diaminopropane + CO2 (R07650, EC 4.1.1.86). Catalysed by L-2,4-diaminobutyrate decarboxylase: IPT68_09425, desA (IPT68_13600).
- Cadaverine + FADH2 + Oxygen <=> N-Hydroxycadaverine + FAD + H2O (R13598, EC 1.14.13.-). Catalysed by putrescine/cadaverine/1,3-diaminopropane N-hydroxylase: IPT68_09420, IPT68_13605.
